Reactions with no subsystem in Streptococcus halotolerans HTS9
Subsystem of EMBL GEMs Streptococcus halotolerans HTS9, a genome-scale metabolic model of Streptococcus halotolerans HTS9. It holds 11 reactions and 7 genes.

reaction | equation | compartment | EC | gene rule | PMID
ALCD2yi: Alcohol dehydrogenase (ethanol, NADP) | Acetaldehyde + H+ + NADPH => Ethanol + NADP+ | cytosol | 1.1.1.71 | WP_062708283.1 | -
FLDO: NAD(P)H-flavin oxidoreductase | Reduced FMN + NADP+ => FMN + H+ + NADPH | cytosol | 1.5.1.39 | WP_062711606.1 | -
NCTPPRT: Nicotinate phosphoribosyltransferase | Nicotinate D-ribonucleotide + Diphosphate <=> H+ + Nicotinate + 5-Phospho-alpha-D-ribose 1-diphosphate | cytosol | - | WP_062711887.1 | -
PGM_1: Phosphoglycerate mutase | 3-Phospho-D-glycerate <=> D-Glycerate 2-phosphate | cytosol | 5.4.2.12 | WP_062708013.1 | -
SCYSSL_1: SCYSSL | 2 Reduced glutathione + S-Sulfo-L-cysteine <=> L-Cysteine + Oxidized glutathione + H+ + Sulfite | cytosol | - | - | -
SHSL1_1: O succinylhomoserine lyase  L cysteine | L-Cysteine + O-Succinyl-L-homoserine => H+ + Succinate + L Cystathionine | cytosol | - | WP_062709534.1 | -
CYSTL_1: Cystathionine b lyase | H2O + L Cystathionine => L-Homocysteine + Ammonium + Pyruvate | cytosol | - | - | -
POR_2: Pyruvate synthase | CoA + Pyruvate + Ferredoxin (oxidized form 4:2) <=> Acetyl-CoA + CO2 + H+ + Ferredoxin (reduced form 4:2) | cytosol | - | - | -
HMGCOASi: Hydroxymethylglutaryl CoA synthase (ir) | Acetoacetyl-CoA + Acetyl-CoA + H2O => CoA + H+ + Hydroxymethylglutaryl CoA | cytosol | 2.3.3.10 | WP_062708084.1 | -
HMGCOARi: Hydroxymethylglutaryl CoA reductase (ir) | 2 H+ + 2 NADPH + Hydroxymethylglutaryl CoA => CoA + 2 NADP+ + R Mevalonate | cytosol | 1.1.1.34 | WP_062708081.1 | -
Growth: Biomass reaction | 0.000215957 10-Formyltetrahydrofolate + 0.497466 L-Alanine + 0.000215957 S-Adenosyl-L-methionine + 0.286451 L-Arginine + 0.233442 L-Asparagine + 0.233442 L-Aspartate + 52.4155 ATP + 0.00504062 Calcium + 0.00504062 Chloride + 0.000557809 CoA + 9.68419e-05 Co2+ + 0.129292 CTP + 0.000686609 Cu2+ + 0.0886878 L-Cysteine + 0.0253397 DATP + 0.0261638 DCTP + 0.0261638 DGTP + 0.0253397 DTTP + 0.000215957 FAD + 0.00650293 Fe2+ + 0.00756142 Fe3+ + 0.254849 L-Glutamine + 0.254849 L-Glutamate + 0.59329 Glycine + 0.208303 GTP + 47.0666 H2O + 0.0917461 L-Histidine + 0.281354 L-Isoleucine + 0.189029 Potassium + 0.436303 L-Leucine + 0.332324 L-Lysine + 0.148832 L-Methionine + 0.00840103 Magnesium + 0.000215957 5,10-Methylenetetrahydrofolate + 0.000669178 Mn2+ + 9.68419e-05 Menaquinol 8 + 0.00177318 NAD+ + 0.000432883 NADP+ + 0.179414 L-Phenylalanine + 0.214074 L-Proline + 0.000215957 Pyridoxal 5'-phosphate + 0.000215957 Riboflavin + 0.208977 L-Serine + 0.004201 Sulfate + 0.000215957 5,6,7,8-Tetrahydrofolate + 0.000215957 Thiamine diphosphate + 0.245675 L-Threonine + 0.0550478 L-Tryptophan + 0.133541 L-Tyrosine + 0.0968419 Undecaprenyl-diphospho-N-acetylmuramoyl-(N-acetylglucosamine)-L-ala-D-glu-meso-2,6-diaminopimeloyl-D-ala-D-ala + 0.139553 UTP + 0.409798 L-Valine + 0.000330231 Zinc => 52.2462 ADP + 52.2462 H+ + 52.242 Phosphate + 0.749462 Diphosphate | cytosol | - | - | -

Genes: WP_062708283.1, WP_062711606.1, WP_062708081.1, WP_062708084.1, WP_062711887.1, WP_062708013.1, WP_062709534.1